[NiFe] hydrogenase maturation in Wolinella succinogenes DSM 1740

Class: Protein modification. Proteins placed by automatic annotation (unreviewed entries).

Member. Genes: HYPF (WS0790, Q7M9N8)
  C-terminal L-cysteinyl-[HypE protein] + carbamoyl phosphate + ATP + H2O = C-terminal S-carboxamide-L-cysteinyl-[HypE protein] + AMP + phosphate + diphosphate + H(+) [RHEA:55636]
